UDP-alpha-D-glucuronate biosynthesis in Angiostrongylus costaricensis

Class: Nucleotide-sugar biosynthesis. Proteins placed by automatic annotation (unreviewed entries).

Sub-pathway: UDP-alpha-D-glucuronate from UDP-alpha-D-glucose
Step 1 of 1: UDP-glucose 6-dehydrogenase (EC 1.1.1.22). Genes: ACOC_LOCUS13018 (A0A0R3Q1U7)
  UDP-alpha-D-glucose + 2 NAD(+) + H2O = UDP-alpha-D-glucuronate + 2 NADH + 3 H(+) [RHEA:23596]
